A KEGG organism pathway
Organism: Parvimonas pharyngis G1604
Derived from the reference map by orthology, which does not show that the pathway is active here.
Only part of this genome's gene assignments is listed here.

[Reactions]
  Glycine => Ammonia. Glycine + Tetrahydrofolate + NAD+ <=> 5,10-Methylenetetrahydrofolate + Ammonia + CO2 + NADH + H+ (R01221, EC 1.4.1.27). Catalysed by dihydrolipoyl dehydrogenase: lpdA (ACP4DX_02570), lpdA (ACP4DX_05405); glycine cleavage system T protein (aminomethyltransferase): gcvT (ACP4DX_00665).

This pathway is Glyoxylate and dicarboxylate metabolism - Parvimonas pharyngis G1604.
KEGG pathway pphg00630
Class: Metabolism > Carbohydrate metabolism
